Trehalose biosynthesis in Bradyrhizobium erythrophlei

Class: Glycan biosynthesis. Proteins placed by automatic annotation (unreviewed entries).

Member: trehalose-phosphatase (EC 3.1.3.12). Genes: SAMN05444170_2518 (A0A1M7TS85)
  alpha,alpha-trehalose 6-phosphate + H2O = alpha,alpha-trehalose + phosphate [RHEA:23420]
Other members. Genes: SAMN05444170_4046 (A0A1M7U9I1)
